UMP biosynthesis via salvage pathway in Thamnophis sirtalis

Class: Pyrimidine metabolism. Proteins placed by automatic annotation (unreviewed entries).

Sub-pathway: UMP from uridine
Step 1 of 1: uridine/cytidine kinase (EC 2.7.1.48). Genes: UCKL1 (A0A6I9XPX6), UCK1 (A0A6I9YLK9), LOC106552218 (A0A6I9YPS5)
  uridine + ATP = UMP + ADP + H(+) [RHEA:16825]
  cytidine + ATP = CMP + ADP + H(+) [RHEA:24674]
Step 1 of 1: uridine/cytidine kinase (EC 2.7.1.48). Genes: UCKL1 (A0A6I9Y955), LOC106555431 (A0A6I9Z0D9)
  cytidine + ATP = CMP + ADP + H(+) [RHEA:24674]
  uridine + ATP = UMP + ADP + H(+) [RHEA:16825]

Sub-pathway: uracil from uridine (phosphorylase route)
Step 1 of 1: uridine phosphorylase (EC 2.4.2.3); pyrimidine-nucleoside phosphorylase (EC 2.4.2.2). Genes: UPP1 (A0A6I9XK38)
  uridine + phosphate = alpha-D-ribose 1-phosphate + uracil [RHEA:24388]
